Tryptophan metabolism - Aspergillus flavus
KEGG pathway afv00380
Organism: Aspergillus flavus (Eukaryotes > Fungi > Ascomycetes > Eurotiomycetes)
Genes are placed on KEGG's reference pathway by orthology. The organism may not use every step.
Class: Metabolism > Amino acid metabolism

Tryptophan metabolism, tryptophan => kynurenine => 2-aminomuconate (module M00038, partly present):
1. L-Tryptophan => L-Formylkynurenine. L-Tryptophan + Oxygen <=> L-Formylkynurenine (R00678, EC 1.13.11.52). Catalysed by indoleamine 2,3-dioxygenase: AFLA_000425, AFLA_009061, AFLA_010029.
2. L-Formylkynurenine => L-Kynurenine. Reaction R01959. No gene is listed for this step.
3. L-Kynurenine => 3-Hydroxy-L-kynurenine. L-Kynurenine + Oxygen + NADPH + H+ <=> 3-Hydroxy-L-kynurenine + NADP+ + H2O (R01960, EC 1.14.13.9). Catalysed by kynurenine 3-monooxygenase: AFLA_004397.
4. 3-Hydroxy-L-kynurenine => 3-Hydroxyanthranilate. 3-Hydroxy-L-kynurenine + H2O <=> 3-Hydroxyanthranilate + L-Alanine (R02668, EC 3.7.1.3). Catalysed by kynureninase: AFLA_000426, AFLA_008003.
5. 3-Hydroxyanthranilate => 2-Amino-3-carboxymuconate semialdehyde. 3-Hydroxyanthranilate + Oxygen <=> 2-Amino-3-carboxymuconate semialdehyde (R02665, EC 1.13.11.6). Catalysed by 3-hydroxyanthranilate 3,4-dioxygenase: AFLA_006666, AFLA_011520.
6. 2-Amino-3-carboxymuconate semialdehyde => 2-Aminomuconate semialdehyde. 2-Amino-3-carboxymuconate semialdehyde <=> 2-Aminomuconate semialdehyde + CO2 (R04323, EC 4.1.1.45). Catalysed by aminocarboxymuconate-semialdehyde decarboxylase: AFLA_003494, AFLA_011521.
7. 2-Aminomuconate semialdehyde => 2-Aminomuconate. 2-Aminomuconate semialdehyde + NAD+ + H2O <=> 2-Aminomuconate + H+ + NADH (R03889, EC 1.2.1.32). Catalysed by aminomuconate-semialdehyde dehydrogenase: AFLA_003493, AFLA_011519.

Further reactions:
  5-Hydroxy-L-tryptophan => Serotonin. 5-Hydroxy-L-tryptophan <=> Serotonin + CO2 (R02701, EC 4.1.1.28). Catalysed by aromatic-L-amino-acid/L-tryptophan decarboxylase: AFLA_012312.
  L-Tryptophan => Tryptamine. L-Tryptophan <=> Tryptamine + CO2 (R00685, EC 4.1.1.105, 4.1.1.28). Catalysed by aromatic-L-amino-acid/L-tryptophan decarboxylase: AFLA_012312.
  3-Hydroxyanthranilate => Cinnavalininate. 2 3-Hydroxyanthranilate + 4 Oxygen <=> Cinnavalininate + 2 Superoxide + 2 Hydrogen peroxide + 2 H+ (R02670, EC 1.11.1.21, 1.11.1.6). Catalysed by catalase: AFLA_001311, AFLA_004656, AFLA_007934, AFLA_009284, AFLA_009861, AFLA_010273; catalase-peroxidase: AFLA_014221.
  Indole-3-acetaldehyde => Indole-3-acetate. Indole-3-acetaldehyde + NAD+ + H2O <=> Indole-3-acetate + NADH + H+ (R02678, EC 1.2.1.3). Catalysed by aldehyde dehydrogenase (NAD+): AFLA_004822, AFLA_005543, AFLA_006811, AFLA_007042, AFLA_010943.
  L-Tryptophan => Indolepyruvate. L-Tryptophan + H2O + Oxygen <=> Indolepyruvate + Ammonia + Hydrogen peroxide (R00677, EC 1.4.3.2). Catalysed by L-amino-acid oxidase: AFLA_012229, AFLA_014128.
  (Indol-3-yl)acetamide => Indole-3-acetate. (Indol-3-yl)acetamide + H2O <=> Indole-3-acetate + Ammonia (R03096, EC 3.5.1.4). Catalysed by amidase: AFLA_000158, AFLA_001564, AFLA_003506, AFLA_004524, AFLA_007753, AFLA_010290, AFLA_011382, AFLA_011473, AFLA_012435, AFLA_012946.
  3-Indoleacetonitrile => Indole-3-acetate. 3-Indoleacetonitrile + 2 H2O <=> Indole-3-acetate + Ammonia (R03093, EC 3.5.5.1). Catalysed by nitrilase: AFLA_001219, AFLA_010081, AFLA_010278, AFLA_011398.
  L-Formylkynurenine => Formylanthranilate. L-Formylkynurenine + H2O <=> Formylanthranilate + L-Alanine (R03936, EC 3.7.1.3). Catalysed by kynureninase: AFLA_000426, AFLA_008003.
  L-Kynurenine => Anthranilate. L-Kynurenine + H2O <=> Anthranilate + L-Alanine (R00987, EC 3.7.1.3). Catalysed by kynureninase: AFLA_000426, AFLA_008003.
  L-Kynurenine => 4-(2-Aminophenyl)-2,4-dioxobutanoate. L-Kynurenine + 2-Oxoglutarate <=> 4-(2-Aminophenyl)-2,4-dioxobutanoate + L-Glutamate (R01956, EC 2.6.1.7). Catalysed by kynurenine aminotransferase: AFLA_000567.
  3-Hydroxy-L-kynurenine => 4-(2-Amino-3-hydroxyphenyl)-2,4-dioxobutanoate. 3-Hydroxy-L-kynurenine + 2-Oxoglutarate <=> 4-(2-Amino-3-hydroxyphenyl)-2,4-dioxobutanoate + L-Glutamate (R04171, EC 2.6.1.7). Catalysed by kynurenine aminotransferase: AFLA_000567.
  3-Hydroxykynurenamine => 4,8-Dihydroxyquinoline. 3-Hydroxykynurenamine + Oxygen <=> 4,8-Dihydroxyquinoline + Ammonia + Hydrogen peroxide (R04907, EC 1.4.3.4). Catalysed by monoamine oxidase: AFLA_007087, AFLA_009892, AFLA_013402.
  2-Oxoadipate => Glutaryl-CoA. 2-Oxoadipate + CoA + NAD+ <=> Glutaryl-CoA + CO2 + NADH + H+ (R01933, EC 1.2.1.-). Catalysed by dihydrolipoyl dehydrogenase: AFLA_007871; 2-oxoglutarate dehydrogenase E2 component (dihydrolipoamide succinyltransferase): AFLA_003999, AFLA_010642.
  Glutaryl-CoA => Crotonoyl-CoA. Glutaryl-CoA + Electron-transferring flavoprotein <=> Crotonoyl-CoA + Reduced electron-transferring flavoprotein + CO2 (R02488, EC 1.3.8.6). Catalysed by glutaryl-CoA dehydrogenase: AFLA_010580.
  Crotonoyl-CoA => (S)-3-Hydroxybutanoyl-CoA. (S)-3-Hydroxybutanoyl-CoA <=> Crotonoyl-CoA + H2O (R03026, EC 4.2.1.17). Catalysed by enoyl-CoA hydratase: AFLA_007929.
  (S)-3-Hydroxybutanoyl-CoA => Acetoacetyl-CoA. (S)-3-Hydroxybutanoyl-CoA + NAD+ <=> Acetoacetyl-CoA + NADH + H+ (R01975, EC 1.1.1.35). Catalysed by 3-hydroxyacyl-CoA dehydrogenase: AFLA_007657, AFLA_011248.
  Acetoacetyl-CoA => Acetyl-CoA. 2 Acetyl-CoA <=> CoA + Acetoacetyl-CoA (R00238, EC 2.3.1.9). Catalysed by acetyl-CoA C-acetyltransferase: AFLA_013127, AFLA_013512.
  5-Hydroxy-L-tryptophan => 5-Hydroxy-N-formylkynurenine. 5-Hydroxy-L-tryptophan + Oxygen <=> 5-Hydroxy-N-formylkynurenine (R02702, EC 1.13.11.52). Catalysed by indoleamine 2,3-dioxygenase: AFLA_000425, AFLA_009061, AFLA_010029.
  5-Hydroxykynurenine => 5-Hydroxykynurenamine. 5-Hydroxykynurenamine + CO2 <=> 5-Hydroxykynurenine (R04909, EC 4.1.1.28). Catalysed by aromatic-L-amino-acid/L-tryptophan decarboxylase: AFLA_012312.
  5-Hydroxykynurenamine => 4,6-Dihydroxyquinoline. 5-Hydroxykynurenamine + H2O + Oxygen <=> 4,6-Dihydroxyquinoline + Ammonia + Hydrogen peroxide + H2O (R04908, EC 1.4.3.4). Catalysed by monoamine oxidase: AFLA_007087, AFLA_009892, AFLA_013402.
  Serotonin => 5-Hydroxyindoleacetaldehyde. Serotonin + H2O + Oxygen <=> 5-Hydroxyindoleacetaldehyde + Ammonia + Hydrogen peroxide (R02908, EC 1.4.3.4). Catalysed by monoamine oxidase: AFLA_007087, AFLA_009892, AFLA_013402.
  5-Hydroxyindoleacetaldehyde => 5-Hydroxyindoleacetate. 5-Hydroxyindoleacetaldehyde + NAD+ + H2O <=> 5-Hydroxyindoleacetate + H+ + NADH (R04903, EC 1.2.1.3). Catalysed by aldehyde dehydrogenase (NAD+): AFLA_004822, AFLA_005543, AFLA_006811, AFLA_007042, AFLA_010943.
  Serotonin => Formyl-5-hydroxykynurenamine. Serotonin + Oxygen <=> Formyl-5-hydroxykynurenamine (R02909, EC 1.13.11.52). Catalysed by indoleamine 2,3-dioxygenase: AFLA_000425, AFLA_009061, AFLA_010029.
  Melatonin => Formyl-N-acetyl-5-methoxykynurenamine. Melatonin + Oxygen <=> Formyl-N-acetyl-5-methoxykynurenamine (R03628, EC 1.13.11.52). Catalysed by indoleamine 2,3-dioxygenase: AFLA_000425, AFLA_009061, AFLA_010029.
  Melatonin => 6-Hydroxymelatonin. Melatonin + [Reduced NADPH---hemoprotein reductase] + Oxygen <=> 6-Hydroxymelatonin + [Oxidized NADPH---hemoprotein reductase] + H2O (R03629, EC 1.14.14.1). Catalysed by cytochrome P450 / NADPH-cytochrome P450 reductase: AFLA_003283, AFLA_004135, AFLA_010293, AFLA_012558.
  Tryptamine => Indole-3-acetaldehyde. Tryptamine + H2O + Oxygen <=> Indole-3-acetaldehyde + Ammonia + Hydrogen peroxide (R02173, EC 1.4.3.4). Catalysed by monoamine oxidase: AFLA_007087, AFLA_009892, AFLA_013402.

Other genes on the map:
  AFLA_006053: hypothetical protein [K00838; EC 2.6.1.57, 2.6.1.39, 2.6.1.27, 2.6.1.5]
  AFLA_006709: hypothetical protein [K00838; EC 2.6.1.57, 2.6.1.39, 2.6.1.27, 2.6.1.5]
  AFLA_010210: hypothetical protein [K00838; EC 2.6.1.57, 2.6.1.39, 2.6.1.27, 2.6.1.5]
